Pentose phosphate pathway in Ogataea polymorpha
Subsystem of modelHpoBIGG (hanpo-GEM), a genome-scale metabolic model of Ogataea polymorpha. It holds 20 reactions and 24 genes.

1. D-fructose 1-phosphate D-glyceraldehyde-3-phosphate-lyase (r_0322), EC 4.1.2.13
   D-fructose 1-phosphate <-> D-glyceraldehyde + dihydroxyacetone phosphate  (cytoplasm)
   Genes: Hanpo2_100096
   KEGG R02568
   Note: Included by getModelFromHomology

2. fructose-bisphosphate aldolase (r_0450), EC 4.1.2.13
   D-fructose 1,6-bisphosphate <-> dihydroxyacetone phosphate + glyceraldehyde 3-phosphate  (cytoplasm)
   Genes: Hanpo2_100096
   Evidence: PMID 8435847
   Note: Included by getModelFromHomology

3. sedoheptulose 1,7-bisphosphate D-glyceraldehyde-3-phosphate-lyase (r_0990), EC 4.1.2.13
   sedoheptulose 1,7-bisphosphate <-> D-erythrose 4-phosphate + dihydroxyacetone phosphate  (cytoplasm)
   Genes: Hanpo2_100096
   KEGG R01829
   Note: Included by getModelFromHomology

4. transaldolase (r_1048), EC 2.2.1.2
   glyceraldehyde 3-phosphate + sedoheptulose 7-phosphate <-> D-erythrose 4-phosphate + D-fructose 6-phosphate  (cytoplasm)
   Genes: Hanpo2_17502 or Hanpo2_17504
   Evidence: PMID 8300619
   Note: Included by getModelFromHomology

5. transketolase 2 (r_1050), EC 2.2.1.1
   D-erythrose 4-phosphate + D-xylulose 5-phosphate <-> D-fructose 6-phosphate + glyceraldehyde 3-phosphate  (cytoplasm)
   Genes: Hanpo2_103232 or Hanpo2_16032 or Hanpo2_95557
   Note: Included by getModelFromHomology

6. glucose-6-phosphate isomerase (r_0467), EC 5.3.1.9
   D-glucose 6-phosphate <-> D-fructose 6-phosphate  (cytoplasm)
   Genes: Hanpo2_15567
   Evidence: PMID 8435847
   KEGG R00771
   Note: Included by getModelFromHomology

7. phosphofructokinase (r_0886), EC 2.7.1.11
   ATP + D-fructose 6-phosphate -> ADP + D-fructose 1,6-bisphosphate + H+  (cytoplasm)
   Genes: (Hanpo2_16992 and Hanpo2_15722) or Hanpo2_15722 or Hanpo2_16992
   Evidence: PMID 3007939
   KEGG R00756
   Note: Included by getModelFromHomology

8. fructose-bisphosphatase (r_0449), EC 3.1.3.11
   D-fructose 1,6-bisphosphate + H2O -> D-fructose 6-phosphate + phosphate  (cytoplasm)
   Genes: Hanpo2_16585
   KEGG R00762
   Note: Included by getModelFromHomology

9. transketolase 1 (r_1049), EC 2.2.1.1
   D-xylulose 5-phosphate + ribose-5-phosphate <-> glyceraldehyde 3-phosphate + sedoheptulose 7-phosphate  (cytoplasm)
   Genes: Hanpo2_103232 or Hanpo2_16032 or Hanpo2_95557
   Evidence: PMID 8268320
   Note: Included by getModelFromHomology

10. phosphofructokinase (s7p) (r_0887), EC 2.7.1.11
   ATP + sedoheptulose 7-phosphate -> ADP + H+ + sedoheptulose 1,7-bisphosphate  (cytoplasm)
   Genes: (Hanpo2_16992 and Hanpo2_15722) or Hanpo2_15722 or Hanpo2_16992
   KEGG R01843
   Note: Included by getModelFromHomology

11. deoxyribokinase (r_0332), EC 2.7.1.15
   2-deoxy-D-ribose + ATP -> 2-deoxy-D-ribose 5-phosphate + ADP + H+  (cytoplasm)
   Genes: Hanpo2_16034
   KEGG R02750
   Note: Included by getModelFromHomology

12. glucose 6-phosphate dehydrogenase (r_0466), EC 1.1.1.49
   D-glucose 6-phosphate + NADP(+) -> 6-O-phosphono-D-glucono-1,5-lactone + H+ + NADPH  (cytoplasm)
   Genes: Hanpo2_16324
   Evidence: PMID 2269430
   KEGG R00835
   Note: Included by getModelFromHomology

13. 6-phosphogluconolactonase (r_0091), EC 3.1.1.31
   6-O-phosphono-D-glucono-1,5-lactone + H2O -> 6-phospho-D-gluconate + H+  (cytoplasm)
   Genes: Hanpo2_75091 or Hanpo2_91784
   Evidence: PMID 14454532
   KEGG R02035
   Note: Included by getModelFromHomology

14. phosphogluconate dehydrogenase (r_0889), EC 1.1.1.44
   6-phospho-D-gluconate + NADP(+) -> CO2 + D-ribulose 5-phosphate + NADPH  (cytoplasm)
   Genes: Hanpo2_17455
   Evidence: PMID 24626
   KEGG R01528
   Note: Included by getModelFromHomology

15. ribose-5-phosphate isomerase (r_0982), EC 5.3.1.6
   D-ribulose 5-phosphate <-> ribose-5-phosphate  (cytoplasm)
   Genes: Hanpo2_15401 or Hanpo2_6412
   Evidence: PMID 9763699
   Note: Included by getModelFromHomology

16. phosphopentomutase (r_0907), EC 5.4.2.2, 5.4.2.7
   alpha-D-ribose 1-phosphate(2-) <-> ribose-5-phosphate  (cytoplasm)
   Genes: Hanpo2_102034 or Hanpo2_75847
   Note: Included by getModelFromHomology

17. phosphoribosylpyrophosphate synthetase (r_0916), EC 2.7.6.1
   ATP + ribose-5-phosphate -> AMP + H+ + PRPP  (cytoplasm)
   Genes: (Hanpo2_91557 and Hanpo2_101532) or Hanpo2_101532 or Hanpo2_81312 or Hanpo2_82340 or Hanpo2_91557
   Evidence: PMID 10212224
   Note: Included by getModelFromHomology

18. ribulose 5-phosphate 3-epimerase (r_0984), EC 5.1.3.1
   D-ribulose 5-phosphate <-> D-xylulose 5-phosphate  (cytoplasm)
   Genes: Hanpo2_48948
   Evidence: PMID 9032985
   KEGG R01529
   Note: Included by getModelFromHomology

19. phosphoglucomutase (r_0888), EC 5.4.2.2
   D-glucose 6-phosphate <-> D-glucose 1-phosphate  (cytoplasm)
   Genes: Hanpo2_102034
   Evidence: PMID 18042468, 8119301
   KEGG R08639
   Note: Included by getModelFromHomology

20. ribokinase (r_0969), EC 2.7.1.15
   ATP + D-ribose -> ADP + H+ + ribose-5-phosphate  (cytoplasm)
   Genes: Hanpo2_16034
   Evidence: PMID 1964349
   Note: Included by getModelFromHomology

Genes: Hanpo2_75091, Hanpo2_91784, Hanpo2_100096, Hanpo2_16034, Hanpo2_16585, Hanpo2_16324, Hanpo2_15567, Hanpo2_16992, Hanpo2_15722, Hanpo2_102034, Hanpo2_17455, Hanpo2_75847, Hanpo2_91557, Hanpo2_101532, Hanpo2_81312, Hanpo2_82340, Hanpo2_15401, Hanpo2_6412, Hanpo2_48948, Hanpo2_17502, Hanpo2_17504, Hanpo2_103232, Hanpo2_16032, Hanpo2_95557